A KEGG organism pathway
Organism: Linepithema humile (Argentine ant) (Eukaryotes > Animals > Insects > Hymenoptera)
Genes are placed on KEGG's reference pathway by orthology. The organism may not use every step.

Interactions and regulation (reference wiring, genes placed by orthology)
  Key: -> activation, -| inhibition, => induced expression, =| repressed expression, --- binding, -+- dissociation, ..> indirect effect, -/- lost interaction, ... state change.
  ds -> the complex of kibra + Mer (indirect effect)
  ft -> the complex of kibra + Mer (indirect effect)
  105671170 [CSNK1E] -> the complex of kibra + Mer (indirect effect)
  kibra -> the complex of 105677224 [SAV1] + hpo (indirect effect)
  Rassf -| hpo
  hpo -> wts; mats (phosphorylation)
  wts -| yki (phosphorylation)
  yki --- scalloped
  ds -> the complex of kibra + Mer + ex (indirect effect)
  ft -> the complex of kibra + Mer + ex (indirect effect)
  105671170 [CSNK1E] -> the complex of kibra + Mer + ex (indirect effect)
  kibra -> the complex of 105677224 [SAV1] + hpo (indirect effect)
  wts -| yki

Genes
  ds (105672238): protein dachsous isoform X2 [K16507]
  ft (105679387): cadherin-related tumor suppressor [K16669]
  105671170: casein kinase I isoform X1 [K08960; EC 2.7.11.1]
  Mer (105672275): merlin isoform X1 [K16684]
  kibra (105679141): protein kibra isoform X1 [K16685]
  hpo (105675764): serine/threonine-protein kinase 3 [K04412]
  105677224: protein salvador homolog 1 [K16686]
  wts (105677787): serine/threonine-protein kinase Warts [K08791; EC 2.7.11.1]
  mats (105670729): MOB kinase activator-like 1 [K06685]
  yki (105675777): transcriptional coactivator YAP1 isoform X1 [K16687]
  scalloped (105676108): transcriptional enhancer factor TEF-1 isoform X1 [K09448]
  ex (105673549): protein expanded isoform X1 [K16683]
  Rassf (105668483): uncharacterized protein Rassf isoform X1 [K09851]

This pathway is Hippo signaling pathway - multiple species - Linepithema humile (Argentine ant).
KEGG pathway lhu04392
Class: Environmental Information Processing > Signal transduction
